Isopentenyl diphosphate biosynthesis via DXP pathway in Rubritalea squalenifaciens DSM 18772

Class: Isoprenoid biosynthesis. Proteins placed by automatic annotation (unreviewed entries).

Sub-pathway: isopentenyl diphosphate from 1-deoxy-D-xylulose 5-phosphate
Step 1 of 6: 1-deoxy-D-xylulose-5-phosphate reductoisomerase (EC 1.1.1.267). Genes: dxr (SAMN02745181_3529, A0A1M6R2A3)
  2-C-methyl-D-erythritol 4-phosphate + NADP(+) = 1-deoxy-D-xylulose 5-phosphate + NADPH + H(+) [RHEA:13717]
Step 2 of 6: 2-C-methyl-D-erythritol 4-phosphate cytidylyltransferase (EC 2.7.7.60). Genes: ispD (SAMN02745181_1782, A0A1M6IEM4)
  2-C-methyl-D-erythritol 4-phosphate + CTP + H(+) = 4-CDP-2-C-methyl-D-erythritol + diphosphate [RHEA:13429]
Step 3 of 6: 4-(cytidine 5'-diphospho)-2-C-methyl-D-erythritol kinase (EC 2.7.1.148). Genes: ispE (SAMN02745181_2467, A0A1M6LPV1)
  4-CDP-2-C-methyl-D-erythritol + ATP = 4-CDP-2-C-methyl-D-erythritol 2-phosphate + ADP + H(+) [RHEA:18437]
Step 4 of 6: 2-C-methyl-D-erythritol 2,4-cyclodiphosphate synthase (EC 4.6.1.12). Genes: ispF (SAMN02745181_2797, A0A1M6NAX7)
  4-CDP-2-C-methyl-D-erythritol 2-phosphate = 2-C-methyl-D-erythritol 2,4-cyclic diphosphate + CMP [RHEA:23864]
Step 5 of 6: (E)-4-hydroxy-3-methylbut-2-enyl-diphosphate synthase (flavodoxin) (EC 1.17.7.3); (E)-4-hydroxy-3-methylbut-2-enyl-diphosphate synthase (ferredoxin) (EC 1.17.7.1). Genes: ispG (SAMN02745181_0069, A0A1M6AXV7)
  (2E)-4-hydroxy-3-methylbut-2-enyl diphosphate + oxidized [flavodoxin] + H2O + 2 H(+) = 2-C-methyl-D-erythritol 2,4-cyclic diphosphate + reduced [flavodoxin] [RHEA:43604]
  (2E)-4-hydroxy-3-methylbut-2-enyl diphosphate + 2 oxidized [2Fe-2S]-[ferredoxin] + H2O = 2-C-methyl-D-erythritol 2,4-cyclic diphosphate + 2 reduced [2Fe-2S]-[ferredoxin] + H(+) [RHEA:26119]
Step 6 of 6: 4-hydroxy-3-methylbut-2-enyl diphosphate reductase (EC 1.17.7.4). Genes: ispH (SAMN02745181_2831, A0A1M6NEG0)
  dimethylallyl diphosphate + 2 oxidized [2Fe-2S]-[ferredoxin] + H2O = (2E)-4-hydroxy-3-methylbut-2-enyl diphosphate + 2 reduced [2Fe-2S]-[ferredoxin] + 2 H(+) [RHEA:24825]
  isopentenyl diphosphate + 2 oxidized [2Fe-2S]-[ferredoxin] + H2O = (2E)-4-hydroxy-3-methylbut-2-enyl diphosphate + 2 reduced [2Fe-2S]-[ferredoxin] + 2 H(+) [RHEA:24488]
